Glutathione metabolism in Francisella tularensis subsp. tularensis SCHU S4

Class: Sulfur metabolism. Proteins placed by automatic annotation (unreviewed entries).

Member: glutathione gamma-glutamate hydrolase (EC 3.4.19.13); gamma-glutamyltransferase (EC 2.3.2.2). Genes: ggt (FTT_1181c, Q5NFP8)
  glutathione + H2O = L-cysteinylglycine + L-glutamate [RHEA:28807]
  an N-terminal (5-L-glutamyl)-[peptide] + an alpha-amino acid = 5-L-glutamyl amino acid + an N-terminal L-alpha-aminoacyl-[peptide] [RHEA:23904]
  an S-substituted glutathione + H2O = an S-substituted L-cysteinylglycine + L-glutamate [RHEA:59468]
